Alanine, aspartate and glutamate metabolism - Panthera tigris altaica (Amur tiger)
KEGG pathway ptg00250
Organism: Panthera tigris altaica (Amur tiger) (Eukaryotes > Animals > Mammals > Carnivora)
The steps and any description are KEGG's general ones. This genome's genes are matched to them by orthology.
Class: Metabolism > Amino acid metabolism

[GABA (gamma-Aminobutyrate) shunt (module M00027, complete in this genome)]
1. L-Glutamate => 4-Aminobutanoate. L-Glutamate <=> 4-Aminobutanoate + CO2 (R00261, EC 4.1.1.15). Catalysed by glutamate decarboxylase: GAD2 (102956184), 102958633, GAD1 (102965443).
2. 4-Aminobutanoate <=> Succinate semialdehyde. 4-Aminobutanoate + 2-Oxoglutarate <=> Succinate semialdehyde + L-Glutamate (R01648, EC 2.6.1.19). Catalysed by 4-aminobutyrate aminotransferase / (S)-3-amino-2-methylpropionate transaminase: ABAT (102950542).
3. Succinate semialdehyde => Succinate. Succinate semialdehyde + NAD+ + H2O <=> Succinate + NADH + H+ (R00713, EC 1.2.1.24). Catalysed by succinate-semialdehyde dehydrogenase: ALDH5A1 (102964382).

[Further reactions]
L-Glutamate <=> Ammonia + 2-Oxoglutarate. L-Glutamate + NAD+ + H2O <=> 2-Oxoglutarate + Ammonia + NADH + H+ (R00243, EC 1.4.1.3). Catalysed by glutamate dehydrogenase (NAD(P)+): GLUD1 (102953741).
L-Glutamate <=> Ammonia + 2-Oxoglutarate. L-Glutamate + NADP+ + H2O <=> 2-Oxoglutarate + Ammonia + NADPH + H+ (R00248, EC 1.4.1.3). Catalysed by glutamate dehydrogenase (NAD(P)+): GLUD1.
L-Glutamate => L-Glutamine. ATP + L-Glutamate + Ammonia <=> ADP + Orthophosphate + L-Glutamine (R00253, EC 6.3.1.2). Catalysed by glutamine synthetase: GLUL (102962409).
L-Glutamine => Ammonia + L-Glutamate. L-Glutamine + H2O <=> L-Glutamate + Ammonia (R00256, EC 3.5.1.2, 6.3.5.5). Catalysed by glutaminase: GLS (102967942), GLS2 (102968848); carbamoyl-phosphate synthase / aspartate carbamoyltransferase / dihydroorotase: CAD (102971909).
Ammonia => Carbamoyl phosphate. 2 ATP + Ammonia + CO2 + H2O <=> 2 ADP + Orthophosphate + Carbamoyl phosphate (R00149, EC 6.3.4.16). Catalysed by carbamoyl-phosphate synthase (ammonia): CPS1 (102968283).
L-Glutamine => Carbamoyl phosphate. 2 ATP + L-Glutamine + HCO3- + H2O <=> 2 ADP + Orthophosphate + L-Glutamate + Carbamoyl phosphate (R00575, EC 6.3.5.5). Catalysed by carbamoyl-phosphate synthase / aspartate carbamoyltransferase / dihydroorotase: CAD.
2-Oxoglutaramate => 2-Oxoglutarate. 2-Oxoglutaramate + H2O <=> 2-Oxoglutarate + Ammonia (R00269, EC 3.5.1.3). Catalysed by omega-amidase: NIT2 (102969233).
L-Glutamine => D-Glucosamine 6-phosphate. L-Glutamine + D-Fructose 6-phosphate <=> L-Glutamate + D-Glucosamine 6-phosphate (R00768, EC 2.6.1.16). Catalysed by glutamine---fructose-6-phosphate transaminase (isomerizing): GFPT1 (102954269), GFPT2 (102962234).
L-Glutamine => 5-Phosphoribosylamine. 5-Phosphoribosylamine + Diphosphate + L-Glutamate <=> L-Glutamine + 5-Phospho-alpha-D-ribose 1-diphosphate + H2O (R01072, EC 2.4.2.14). Catalysed by amidophosphoribosyltransferase: PPAT (102951730).
(S)-1-Pyrroline-5-carboxylate <=> L-Glutamate. (S)-1-Pyrroline-5-carboxylate + NAD+ + 2 H2O <=> L-Glutamate + NADH + H+ (R00707, EC 1.2.1.88). Catalysed by 1-pyrroline-5-carboxylate dehydrogenase: ALDH4A1 (102958261).
(S)-1-Pyrroline-5-carboxylate <=> L-Glutamate. (S)-1-Pyrroline-5-carboxylate + NADP+ + 2 H2O <=> L-Glutamate + NADPH + H+ (R00708, EC 1.2.1.88). Catalysed by 1-pyrroline-5-carboxylate dehydrogenase: ALDH4A1.
Citrate => beta-Citryl-L-glutamate. ATP + Citrate + L-Glutamate <=> ADP + Orthophosphate + beta-Citryl-L-glutamate (R10677, EC 6.3.1.17). Catalysed by beta-citrylglutamate/N-acetylaspartylglutamate synthase: RIMKLB (102963865).
L-Alanine <=> Pyruvate. L-Alanine + 2-Oxoglutarate <=> Pyruvate + L-Glutamate (R00258, EC 2.6.1.2). Catalysed by alanine transaminase: GPT (102949341), GPT2 (102962315).
L-Alanine => Pyruvate. L-Alanine + Glyoxylate <=> Pyruvate + Glycine (R00369, EC 2.6.1.44). Catalysed by alanine-glyoxylate transaminase / (R)-3-amino-2-methylpropionate-pyruvate transaminase: AGXT2 (102966139); alanine-glyoxylate transaminase / serine-glyoxylate transaminase / serine-pyruvate transaminase: AGXT (102960731).
2-Oxosuccinamate => Oxaloacetate. 2-Oxosuccinamate + H2O <=> Oxaloacetate + Ammonia (R00348, EC 3.5.1.3). Catalysed by omega-amidase: NIT2.
L-Aspartate <=> Oxaloacetate. L-Aspartate + 2-Oxoglutarate <=> Oxaloacetate + L-Glutamate (R00355, EC 2.6.1.1). Catalysed by aspartate aminotransferase, cytoplasmic: GOT1L1 (102951839), GOT1 (102971975); aspartate aminotransferase, mitochondrial: GOT2 (102964554).
L-Aspartate => Oxaloacetate. L-Aspartate + H2O + Oxygen <=> Oxaloacetate + Ammonia + Hydrogen peroxide (R00357, EC 1.4.3.2). Catalysed by L-amino-acid oxidase: IL4I1 (102958405), 107179172.
D-Aspartate => Oxaloacetate. D-Aspartate + H2O + Oxygen <=> Oxaloacetate + Ammonia + Hydrogen peroxide (R00359, EC 1.4.3.1). Catalysed by D-aspartate oxidase: DDO (102959001).
L-Asparagine => L-Aspartate. L-Asparagine + H2O <=> L-Aspartate + Ammonia (R00485, EC 3.5.1.1). Catalysed by L-asparaginase / beta-aspartyl-peptidase: ASRGL1 (102950819).
N-Acetyl-L-aspartate => L-Aspartate. N-Acetyl-L-aspartate + H2O <=> Acetate + L-Aspartate (R00488, EC 3.5.1.15). Catalysed by aspartoacylase: ASPA (102958701).
L-Aspartate <=> L-Asparagine. ATP + L-Aspartate + L-Glutamine + H2O <=> AMP + Diphosphate + L-Asparagine + L-Glutamate (R00578, EC 6.3.5.4). Catalysed by asparagine synthase (glutamine-hydrolysing): ASNS (102965658).
L-Aspartate => N6-(1,2-Dicarboxyethyl)-AMP. GTP + IMP + L-Aspartate <=> GDP + Orthophosphate + N6-(1,2-Dicarboxyethyl)-AMP (R01135, EC 6.3.4.4). Catalysed by adenylosuccinate synthase: ADSSL1 (102968035), ADSS (102970003).
N6-(1,2-Dicarboxyethyl)-AMP => Fumarate. N6-(1,2-Dicarboxyethyl)-AMP <=> Fumarate + AMP (R01083, EC 4.3.2.2). Catalysed by adenylosuccinate lyase: ADSL (102952342).
L-Aspartate => N-Carbamoyl-L-aspartate. Carbamoyl phosphate + L-Aspartate <=> Orthophosphate + N-Carbamoyl-L-aspartate (R01397, EC 2.1.3.2). Catalysed by carbamoyl-phosphate synthase / aspartate carbamoyltransferase / dihydroorotase: CAD.
L-Aspartate => N-(L-Arginino)succinate. ATP + L-Citrulline + L-Aspartate <=> AMP + Diphosphate + N-(L-Arginino)succinate (R01954, EC 6.3.4.5). Catalysed by argininosuccinate synthase: ASS1 (102948524).
N-(L-Arginino)succinate => Fumarate. N-(L-Arginino)succinate <=> Fumarate + L-Arginine (R01086, EC 4.3.2.1). Catalysed by argininosuccinate lyase: ASL (102964224).
N-Acetyl-L-aspartate => N-Acetylaspartylglutamate. ATP + N-Acetyl-L-aspartate + L-Glutamate <=> ADP + Orthophosphate + N-Acetylaspartylglutamate (R10678, EC 6.3.2.41, 6.3.2.42). Catalysed by beta-citrylglutamate/N-acetylaspartylglutamate synthase: RIMKLB; N-acetylaspartylglutamate/N-acetylaspartylglutamylglutamate synthase: RIMKLA (102959348).
N-Acetylaspartylglutamate => N-Acetyl-L-aspartate. N-Acetylaspartylglutamate + H2O <=> N-Acetyl-L-aspartate + L-Glutamate (R10687, EC 3.4.17.21). Catalysed by glutamate carboxypeptidase II (folate hydrolase 1): FOLH1B (102957765).
N-Acetylaspartylglutamate => N-Acetylaspartylglutamylglutamate. ATP + N-Acetylaspartylglutamate + L-Glutamate <=> ADP + Orthophosphate + N-Acetylaspartylglutamylglutamate (R10693, EC 6.3.2.42). Catalysed by N-acetylaspartylglutamate/N-acetylaspartylglutamylglutamate synthase: RIMKLA.
N-Acetylaspartylglutamylglutamate => N-Acetylaspartylglutamate. N-Acetylaspartylglutamylglutamate + H2O <=> N-Acetylaspartylglutamate + L-Glutamate (R10688, EC 3.4.17.21). Catalysed by glutamate carboxypeptidase II (folate hydrolase 1): FOLH1B.

[Modules complete in this genome]
GABA (gamma-Aminobutyrate) shunt (M00027)
